Organism: Robbsia andropogonis. Proteins placed by automatic annotation (unreviewed entries).

Sub-pathway: UDP-alpha-D-glucuronate from UDP-alpha-D-glucose
Step 1 of 1: UDP-glucose 6-dehydrogenase (EC 1.1.1.22). Genes: WM40_04950 (A0A0F5K3Q8)
  UDP-alpha-D-glucose + 2 NAD(+) + H2O = UDP-alpha-D-glucuronate + 2 NADH + 3 H(+) [RHEA:23596]

Pathway: UDP-alpha-D-glucuronate biosynthesis (nucleotide-sugar biosynthesis) in Robbsia andropogonis.
